Amino acid metabolism > biosynthesis > shikimate family > shikimate pathway > 5-enolpyruvyl-shikimate 3-phosphate (EPSP) synthase
Dioscorea dumetorum, MapMan bin assignment (PLAZA 5.0)

Identifier: 4.1.5.1.5
Parent bin: Amino acid metabolism > biosynthesis > shikimate family > shikimate pathway

Genes assigned to this bin (2):
- DDU637G0036
- DDU819G0010
